A KEGG organism pathway
Organism: Puma concolor (puma) (Eukaryotes > Animals > Mammals > Carnivora)
Genes are placed on KEGG's reference pathway by orthology. The organism may not use every step.

## Interactions and regulation (reference wiring, genes placed by orthology)
- EGF group (EGF, PDGFB, PDGFC, PDGFD) activates EGFR/PDGFRA/PDGFRB.
- EGFR/PDGFRA/PDGFRB activates GRB2 and PIK3CD group (PIK3CD, PIK3CB, PIK3CA, PIK3R1, PIK3R3).
- GRB2 activates SOS2/SOS1.
- SOS2/SOS1 activates KRAS/NRAS.
- KRAS/NRAS activates RAF1.
- KRAS/NRAS indirectly activates PLD1 and PLCG1.
- RAF1 indirectly activates PLD1 and CHKA/CHKB.
- RAF1 activates MAP2K1/MAP2K2 by phosphorylation.
- MAP2K1/MAP2K2 activates MAPK3/MAPK1 by phosphorylation.
- MAPK3/MAPK1 inhibits PCYT1A/PCYT1B by phosphorylation.
- MAPK3/MAPK1 induces expression of PLA2G4B group (PLA2G4B, PLA2G4F, PLA2G4D, PLA2G4E, PLA2G4A).
- PIK3CD group activates Phosphatidylinositol-3,4,5-trisphosphate.
- PIK3CD group indirectly activates CHKA/CHKB and PLD1.
- Phosphatidylinositol-3,4,5-trisphosphate activates PDPK1.
- PDPK1 activates AKT2/AKT3.
- AKT2/AKT3 inhibits TSC1/TSC2 by phosphorylation.
- RHEB activates MTOR.
- MTOR activates RPS6KB1 by phosphorylation.
- MAPK8/MAPK10/MAPK9 inhibits PCYT1A/PCYT1B by phosphorylation.
- MAPK8/MAPK10/MAPK9 induces expression of PLA2G4B group.
- SP1 indirectly activates SLC5A7 group (SLC5A7, SLC44A1, SLC44A2, SLC44A4, SLC44A5, SLC44A3, SLC22A1, SLC22A3, SLC22A5, SLC22A4, 112862216 [SLC22A2]).
- HIF1A indirectly activates CHKA/CHKB.
- Phosphatidate activates RAF1, MTOR, PIP5K1C/PIP5K1A/PIP5K1B and RAC1/RAC2.
- RAC1/RAC2 indirectly activates WASF1/WASF2/WASF3.
- PIP5K1C/PIP5K1A/PIP5K1B indirectly activates WAS.
- JUN/FOS indirectly activates CHKA/CHKB.
- SP1 indirectly activates PLD1.
- SP1 indirectly activates PCYT1A/PCYT1B.
- Diacylglycerol activates PRKCA/PRKCB/PRKCG.

## Genes
- PIP5K1C (112852821): phosphatidylinositol 4-phosphate 5-kinase type-1 gamma [K00889; EC 2.7.1.68]
- PIP5K1A (112865314): LOW QUALITY PROTEIN: phosphatidylinositol 4-phosphate 5-kinase type-1 alpha [K00889; EC 2.7.1.68]
- PIP5K1B (112868560): phosphatidylinositol 4-phosphate 5-kinase type-1 beta [K00889; EC 2.7.1.68]
- DGKG (112850265): diacylglycerol kinase (ATP) [K00901; EC 2.7.1.107]
- DGKE (112855582): diacylglycerol kinase (ATP) [K00901; EC 2.7.1.107]
- DGKQ (112858211): diacylglycerol kinase (ATP) [K00901; EC 2.7.1.107]
- DGKH (112861728): diacylglycerol kinase (ATP) [K00901; EC 2.7.1.107]
- DGKA (112863794): diacylglycerol kinase (ATP) [K00901; EC 2.7.1.107]
- DGKZ (112865196): diacylglycerol kinase (ATP) [K00901; EC 2.7.1.107]
- DGKI (112866946): diacylglycerol kinase (ATP) [K00901; EC 2.7.1.107]
- DGKB (112866978): diacylglycerol kinase (ATP) [K00901; EC 2.7.1.107]
- DGKD (112867468): diacylglycerol kinase (ATP) [K00901; EC 2.7.1.107]
- DGKK (112871143): diacylglycerol kinase (ATP) [K00901; EC 2.7.1.107]
- PIK3CD (112848856): phosphatidylinositol 4,5-bisphosphate 3-kinase catalytic subunit delta isoform [K00922; EC 2.7.1.153]
- PIK3CB (112849397): phosphatidylinositol 4,5-bisphosphate 3-kinase catalytic subunit beta isoform [K00922; EC 2.7.1.153]
- PIK3CA (112849524): phosphatidylinositol 4,5-bisphosphate 3-kinase catalytic subunit alpha isoform [K00922; EC 2.7.1.153]
- PCYT1A (112849653): choline-phosphate cytidylyltransferase [K00968; EC 2.7.7.15]
- PCYT1B (112871475): choline-phosphate cytidylyltransferase [K00968; EC 2.7.7.15]
- CHPT1 (112863318): diacylglycerol cholinephosphotransferase [K00994; EC 2.7.8.2]
- PLPP2 (112852734): phospholipid phosphatase [K01080; EC 3.1.3.4, 3.1.3.113, 3.1.3.114, 3.1.3.115]
- PLPP1 (112861102): phospholipid phosphatase [K01080; EC 3.1.3.4, 3.1.3.113, 3.1.3.114, 3.1.3.115]
- PLPP3 (112863807): phospholipid phosphatase [K01080; EC 3.1.3.4, 3.1.3.113, 3.1.3.114, 3.1.3.115]
- PLD1 (112850438): phospholipase D1 [K01115; EC 3.1.4.4]
- PLCG1 (112869500): 1-phosphatidylinositol 4,5-bisphosphate phosphodiesterase gamma-1 [K01116; EC 3.1.4.11]
- PIK3R1 (112861619): phosphatidylinositol 3-kinase regulatory subunit alpha isoform X1 [K02649]
- PIK3R3 (112868847): phosphoinositide-3-kinase regulatory subunit alpha/beta/delta [K02649]
- PRKCA (112864470): LOW QUALITY PROTEIN: protein kinase C alpha type [K02677; EC 2.7.11.13]
- SOS2 (112855446): son of sevenless homolog 2 [K03099]
- SOS1 (112864130): son of sevenless homolog 1 [K03099]
- EGF (112858016): pro-epidermal growth factor isoform X1 [K04357]
- EGFR (112860068): epidermal growth factor receptor [K04361; EC 2.7.10.1]
- PDGFRA (112858116): platelet-derived growth factor receptor alpha isoform X1 [K04363; EC 2.7.10.1]
- GRB2 (112864567): growth factor receptor-bound protein 2 isoform X1 [K04364]
- RAF1 (112859466): RAF proto-oncogene serine/threonine-protein kinase isoform X1 [K04366; EC 2.7.11.1]
- MAP2K1 (112855545): dual specificity mitogen-activated protein kinase kinase 1 [K04368; EC 2.7.12.2]
- MAP2K2 (112852828): dual specificity mitogen-activated protein kinase kinase 2 [K04369; EC 2.7.12.2]
- MAPK3 (112856394): mitogen-activated protein kinase 3 [K04371; EC 2.7.11.24]
- MAPK1 (112870302): mitogen-activated protein kinase 1 [K04371; EC 2.7.11.24]
- FOS (112854981): proto-oncogene c-Fos [K04379]
- RAC1 (112859959): ras-related C3 botulinum toxin substrate 1 [K04392]
- MAPK8 (112854846): mitogen-activated protein kinase 8 isoform X1 [K04440; EC 2.7.11.24]
- MAPK10 (112859092): mitogen-activated protein kinase 10 isoform X1 [K04440; EC 2.7.11.24]
- MAPK9 (112861322): mitogen-activated protein kinase 9 isoform X1 [K04440; EC 2.7.11.24]
- JUN (112872218): transcription factor AP-1 [K04448]
- AKT2 (112851313): RAC-beta serine/threonine-protein kinase [K04456; EC 2.7.11.1]
- AKT3 (112863208): RAC-gamma serine/threonine-protein kinase [K04456; EC 2.7.11.1]
- SP1 (112867279): transcription factor Sp1 isoform X1 [K04684]
- RPS6KB1 (112852203): ribosomal protein S6 kinase beta-1 isoform X1 [K04688; EC 2.7.11.1]
- PDGFRB (112860921): platelet-derived growth factor receptor beta isoform X1 [K05089; EC 2.7.10.1]
- PDGFC (112858328): platelet-derived growth factor C [K05450]
- PDGFD (112865896): platelet-derived growth factor D [K05450]
- WAS (112870856): wiskott-Aldrich syndrome protein isoform X1 [K05747]
- WASF2 (112871968): LOW QUALITY PROTEIN: wiskott-Aldrich syndrome protein family member 2 [K05748]
- WASF1 (112862273): wiskott-Aldrich syndrome protein family member 1 [K05753]
- WASF3 (112861220): wiskott-Aldrich syndrome protein family member 3 isoform X1 [K06083]
- LYPLA1 (112859428): lysophospholipase I [K06128; EC 3.1.1.5]
- PDPK1 (112853361): LOW QUALITY PROTEIN: 3-phosphoinositide-dependent protein kinase 1 [K06276; EC 2.7.11.1]
- SLC44A1 (112851395): choline transporter-like protein 1 [K06515]
- MTOR (112848905): serine/threonine-protein kinase mTOR [K07203; EC 2.7.11.1]
- TSC1 (112871843): hamartin [K07206]
- TSC2 (112853203): tuberin [K07207]
- RHEB (112866512): GTP-binding protein Rheb [K07208]
- KRAS (112868012): GTPase KRas isoform X1 [K07827]
- NRAS (112848478): GTPase NRas [K07828]
- RAC2 (112863355): ras-related C3 botulinum toxin substrate 2 [K07860]
- SLC22A1 (112862217): MFS transporter, OCT family, solute carrier family 22 (organic cation transporter), member 1 [K08198]
- 112862216: MFS transporter, OCT family, solute carrier family 22 (organic cation transporter), member 2 [K08199]
- SLC22A3 (112862215): MFS transporter, OCT family, solute carrier family 22 (organic cation transporter), member 3 [K08200]
- SLC22A5 (112860894): MFS transporter, OCT family, solute carrier family 22 (organic cation transporter), member 4/5/21 [K08202]
- SLC22A4 (112860915): MFS transporter, OCT family, solute carrier family 22 (organic cation transporter), member 4/5/21 [K08202]
- HIF1A (112855387): hypoxia-inducible factor 1-alpha [K08268]
- CHKA (112851979): choline/ethanolamine kinase [K14156; EC 2.7.1.32, 2.7.1.82]
- CHKB (112863648): choline/ethanolamine kinase [K14156; EC 2.7.1.32, 2.7.1.82]
- SLC5A7 (112869234): solute carrier family 5 (high affinity choline transporter), member 7 [K14387]
- SLC44A3 (112864411): solute carrier family 44 (choline transporter-like protein), member 3 [K15282]
- SLC44A2 (112852658): choline transporter-like protein 2 [K15377]
- SLC44A4 (112853527): choline transporter-like protein 4 isoform X1 [K15377]
- SLC44A5 (112864076): choline transporter-like protein 5 [K15377]
- PLA2G4B (112855015): cytosolic phospholipase A2 beta [K16342; EC 3.1.1.4]
- PLA2G4F (112855609): cytosolic phospholipase A2 zeta [K16342; EC 3.1.1.4]
- PLA2G4D (112856065): cytosolic phospholipase A2 delta [K16342; EC 3.1.1.4]
- PLA2G4E (112856246): cytosolic phospholipase A2 epsilon [K16342; EC 3.1.1.4]
- PLA2G4A (112857937): cytosolic phospholipase A2 [K16342; EC 3.1.1.4]
- PDGFB (112863445): platelet-derived growth factor subunit B [K17386]
- GPCPD1 (112869702): glycerophosphocholine phosphodiesterase GPCPD1 [K18695; EC 3.1.4.2]
- PRKCB (112853117): protein kinase C beta type [K19662; EC 2.7.11.13]
- PRKCG (112850908): protein kinase C gamma type [K19663; EC 2.7.11.13]

This pathway is Choline metabolism in cancer - Puma concolor (puma).
KEGG pathway pcoo05231
Class: Human Diseases > Cancer: overview

Abnormal choline metabolism is emerging as a metabolic hallmark that is associated with oncogenesis and tumour progression. Following transformation, oncogenic signalling via pathways such as the RAS and PI3K-AKT pathways, and transcription factors associated with oncogenesis such as hypoxia-inducible factor 1 (HIF1) mediate overexpression and activation of choline cycle enzymes, which causes increased levels of choline-containing precursors and breakdown products of membrane phospholipids. These products of choline phospholipid metabolism, such as phosphocholine (PCho), diacylglycerol (DAG) and phosphatidic acid, may function as second messengers that are essential for the mitogenic activity of growth factors, particularly in the activation of the ras-raf-1-MAPK cascade and protein kinase C pathway.
